Molybdopterin biosynthesis in Arachis duranensis

Class: Cofactor biosynthesis. Proteins placed by automatic annotation (unreviewed entries).

Member: molybdopterin synthase (EC 2.8.1.12). Genes: LOC107463069 (A0A6P4BC86)
  2 [molybdopterin-synthase sulfur-carrier protein]-C-terminal-Gly-aminoethanethioate + cyclic pyranopterin phosphate + H2O = molybdopterin + 2 [molybdopterin-synthase sulfur-carrier protein]-C-terminal Gly-Gly + 2 H(+) [RHEA:26333]
Member: molybdopterin molybdotransferase (EC 2.10.1.1); molybdopterin adenylyltransferase (EC 2.7.7.75). Genes: LOC107496727 (A0A6P4DSZ4)
  adenylyl-molybdopterin + molybdate = Mo-molybdopterin + AMP + H(+) [RHEA:35047]
  molybdopterin + ATP + H(+) = adenylyl-molybdopterin + diphosphate [RHEA:31331]
Member: molybdopterin-synthase adenylyltransferase (EC 2.7.7.80); molybdopterin synthase sulfurtransferase (EC 2.8.1.11). Genes: LOC107496349 (A0A6P4DS10)
  [molybdopterin-synthase sulfur-carrier protein]-C-terminal Gly-Gly + ATP + H(+) = [molybdopterin-synthase sulfur-carrier protein]-C-terminal Gly-Gly-AMP + diphosphate [RHEA:43616]
  [molybdopterin-synthase sulfur-carrier protein]-C-terminal Gly-Gly-AMP + S-sulfanyl-L-cysteinyl-[cysteine desulfurase] + AH2 = [molybdopterin-synthase sulfur-carrier protein]-C-terminal-Gly-aminoethanethioate + L-cysteinyl-[cysteine desulfurase] + A + AMP + 2 H(+) [RHEA:48612]
Member: cyclic pyranopterin monophosphate synthase (EC 4.6.1.17). Genes: LOC107467591 (A0A6P4BS24)
  (8S)-3',8-cyclo-7,8-dihydroguanosine 5'-triphosphate = cyclic pyranopterin phosphate + diphosphate [RHEA:49580]
Member: cyclic pyranopterin monophosphate synthase (EC 4.6.1.17); GTP 3',8-cyclase (EC 4.1.99.22). Genes: LOC107484554 (A0A6P4D424)
  (8S)-3',8-cyclo-7,8-dihydroguanosine 5'-triphosphate = cyclic pyranopterin phosphate + diphosphate [RHEA:49580]
  GTP + AH2 + S-adenosyl-L-methionine = (8S)-3',8-cyclo-7,8-dihydroguanosine 5'-triphosphate + 5'-deoxyadenosine + L-methionine + A + H(+) [RHEA:49576]
